UDP-alpha-D-glucuronate biosynthesis in Mesobacillus persicus

Class: Nucleotide-sugar biosynthesis. Proteins placed by automatic annotation (unreviewed entries).

Sub-pathway: UDP-alpha-D-glucuronate from UDP-alpha-D-glucose
Step 1 of 1: UDP-glucose 6-dehydrogenase (EC 1.1.1.22). Genes: SAMN05192533_103339 (A0A1H7ZB10), SAMN05192533_104256 (A0A1H8A5P4)
  UDP-alpha-D-glucose + 2 NAD(+) + H2O = UDP-alpha-D-glucuronate + 2 NADH + 3 H(+) [RHEA:23596]
